RNA polymerase in Dehalobacter CF

Genome GCF_000305815.1 (Clostridia); 8 of 16 orthologous groups present.

- RpoA, DNA-directed RNA polymerase, alpha subunit/40 kD subunit (COG0202): DCF50_RS09130 (WP_015043916.1, 315 aa)
- RpoB, DNA-directed RNA polymerase, beta subunit/140 kD subunit (COG0085): DCF50_RS09300 (WP_015043950.1, 1146 aa)
- RpoC, DNA-directed RNA polymerase, beta' subunit/160 kD subunit (COG0086): DCF50_RS09295 (WP_015043949.1, 1150 aa)
- RpoD, DNA-directed RNA polymerase, sigma subunit (sigma70/sigma32) (COG0568): DCF50_RS12520 (WP_199269253.1, 361 aa)
- RpoE, DNA-directed RNA polymerase specialized sigma subunit, sigma24 family (COG1595): DCF50_RS00090 (WP_015042087.1, 140 aa), DCF50_RS00935 (WP_015042196.1, 194 aa), DCF50_RS01040 (WP_256364958.1, 145 aa), DCF50_RS01675 (WP_025204977.1, 79 aa), DCF50_RS02750 (WP_015042573.1, 173 aa), DCF50_RS02775 (WP_015042578.1, 184 aa), DCF50_RS02960 (WP_015042614.1, 169 aa), DCF50_RS09385 (WP_015045341.1, 217 aa), DCF50_RS12225 (WP_242824907.1, 190 aa), DCF50_RS12465 (WP_034378686.1, 135 aa)
- RpoN, DNA-directed RNA polymerase specialized sigma subunit, sigma54 homolog (COG1508): DCF50_RS08055 (WP_015043700.1, 461 aa)
- RpoZ, DNA-directed RNA polymerase, subunit K/omega (COG1758): DCF50_RS07080 (WP_015043499.1, 71 aa)
- FliA, DNA-directed RNA polymerase specialized sigma subunit (COG1191): DCF50_RS01205 (WP_015042252.1, 140 aa), DCF50_RS07450 (WP_015043575.1, 250 aa), DCF50_RS10125 (WP_015044088.1, 216 aa)
Not found in this genome: RpoE (COG3343), RpoEps (COG5503), RpoF (COG1460), RPB5 (COG2012), RPB7 (COG1095), RPB9 (COG1594), RPB11 (COG1761), RPC10 (COG1996)
